Organism: Aurantiacibacter aquimixticola. Proteins placed by automatic annotation (unreviewed entries).

Member: preQ1 synthase (EC 1.7.1.13). Genes: queF (D6201_06025, A0A419RT69)
  7-aminomethyl-7-carbaguanine + 2 NADP(+) = 7-cyano-7-carbaguanine + 2 NADPH + 3 H(+) [RHEA:13409]
Member: tRNA-guanosine(34) preQ1 transglycosylase (EC 2.4.2.29). Genes: tgt (D6201_02660, A0A419RRL9)
  7-aminomethyl-7-carbaguanine + guanosine(34) in tRNA = 7-aminomethyl-7-carbaguanosine(34) in tRNA + guanine [RHEA:24104]
Member: S-adenosylmethionine:tRNA ribosyltransferase-isomerase (EC 2.4.99.17). Genes: queA (D6201_02635, A0A419RRI7)
  7-aminomethyl-7-carbaguanosine(34) in tRNA + S-adenosyl-L-methionine = epoxyqueuosine(34) in tRNA + adenine + L-methionine + 2 H(+) [RHEA:32155]
Member: epoxyqueuosine reductase (EC 1.17.99.6). Genes: queG (D6201_09085, A0A419RUM8)
  epoxyqueuosine(34) in tRNA + AH2 = queuosine(34) in tRNA + A + H2O [RHEA:32159]

Pathway: tRNA-queuosine biosynthesis (trna modification) in Aurantiacibacter aquimixticola.
